# O-Antigen nucleotide sugar biosynthesis - Keratinibaculum paraultunense
KEGG pathway kpar00541
Organism: Keratinibaculum paraultunense (Prokaryotes > Bacteria > other Bacillota > Keratinibaculum)
Genes are placed on KEGG's reference pathway by orthology. The organism may not use every step.
Class: Metabolism > Glycan biosynthesis and metabolism

## CMP-Pse5Ac7Ac biosynthesis, UDP-GlcNAc => CMP-Pse5Ac7Ac (module M01007, partly present)
1) UDP-N-acetyl-alpha-D-glucosamine => UDP-2-acetamido-2,6-dideoxy-beta-L-arabino-hexos-4-ulose. UDP-N-acetyl-alpha-D-glucosamine <=> UDP-2-acetamido-2,6-dideoxy-beta-L-arabino-hexos-4-ulose + H2O (R09697, EC 4.2.1.115). Catalysed by UDP-N-acetylglucosamine 4,6-dehydratase: pseB (JL105_08035).
2) UDP-2-acetamido-2,6-dideoxy-beta-L-arabino-hexos-4-ulose => UDP-4-amino-4,6-dideoxy-N-acetyl-beta-L-altrosamine. Reaction R09825. No gene is listed for this step.
3) UDP-4-amino-4,6-dideoxy-N-acetyl-beta-L-altrosamine => UDP-2,4-bis(acetamido)-2,4,6-trideoxy-beta-L-altropyranose. Reaction R09842. No gene is listed for this step.
4) UDP-2,4-bis(acetamido)-2,4,6-trideoxy-beta-L-altropyranose => 2,4-Bis(acetamido)-2,4,6-trideoxy-beta-L-altropyranose. UDP-2,4-bis(acetamido)-2,4,6-trideoxy-beta-L-altropyranose + H2O <=> 2,4-Bis(acetamido)-2,4,6-trideoxy-beta-L-altropyranose + UDP (R09834, EC 3.6.1.57). Catalysed by UDP-2,4-diacetamido-2,4,6-trideoxy-beta-L-altropyranose hydrolase: pseG (JL105_08010).
5) 2,4-Bis(acetamido)-2,4,6-trideoxy-beta-L-altropyranose => Pseudaminic acid. 2,4-Bis(acetamido)-2,4,6-trideoxy-beta-L-altropyranose + Phosphoenolpyruvate + H2O <=> Pseudaminic acid + Orthophosphate (R09841, EC 2.5.1.97). Catalysed by pseudaminic acid synthase: pseI (JL105_08005).
6) Pseudaminic acid => CMP-pseudaminic acid. Reaction R09843. No gene is listed for this step.

## Further reactions
UDP-N-acetyl-alpha-D-glucosamine <=> UDP-N-acetyl-D-mannosamine (R00420, EC 5.1.3.14). Catalysed by UDP-N-acetylglucosamine 2-epimerase (non-hydrolysing): wecB (JL105_08300).
N-Acetyl-alpha-D-glucosamine 1-phosphate => UDP-N-acetyl-alpha-D-glucosamine. UTP + N-Acetyl-alpha-D-glucosamine 1-phosphate <=> Diphosphate + UDP-N-acetyl-alpha-D-glucosamine (R00416, EC 2.7.7.23). Catalysed by bifunctional UDP-N-acetylglucosamine pyrophosphorylase / glucosamine-1-phosphate N-acetyltransferase: glmU (JL105_09945).

## Other genes on the map
manA (JL105_08810): mannose-6-phosphate isomerase, class I [K01809; EC 5.3.1.8]
